67827.25 (emmamglass/ProbioticsAndWomensHealth): Monoterpenoid biosynthesis
Organism: Citrobacter werkmanii
3 reactions and 1 gene.
The model file names no subsystems; reactions are grouped by the subsystem or pathway that their identifiers have in BiGG, VMH, KEGG or MetaCyc, so a group may be only a fragment of its pathway.

1. (-)-Limonene,NADPH:oxygen oxidoreductase (6-hydroxylating), EC 1.14.13.48
   Limonene + NADPH + O2 + H+ -> (-)-trans-Carveol + H2O + NADP  (cytosol)
   Genes: ag:AAC25032

2. Carveol Dehydrogenase, EC 1.1.1.243
   NADP + (-)-trans-Carveol <-> Carvol + NADPH + H+  (cytosol)
   Genes: ag:AAC25032

3. (-)-Limonene,NADPH:oxygen oxidoreductase (7-hydroxylating), EC 1.14.13.49
   NADPH + O2 + H+ + Limonene -> Perillyl alcohol + H2O + NADP  (cytosol)
   Genes: ag:AAC25032